# Endocytosis - Nicotiana tabacum (common tobacco)
KEGG pathway nta04144
Organism: Nicotiana tabacum (common tobacco) (Eukaryotes > Plants > Eudicots > Nightshade family)
Genes are placed on KEGG's reference pathway by orthology. The organism may not use every step.
Class: Cellular Processes > Transport and catabolism

Endocytosis is a mechanism for cells to remove ligands, nutrients, and plasma membrane (PM) proteins, and lipids from the cell surface, bringing them into the cell interior. Transmembrane proteins entering through clathrin-dependent endocytosis (CDE) have sequences in their cytoplasmic domains that bind to the APs (adaptor-related protein complexes) and enable their rapid removal from the PM. In addition to APs and clathrin, there are numerous accessory proteins including dynamin. Depending on the various proteins that enter the endosome membrane, these cargoes are sorted to distinct destinations. Some cargoes, such as nutrient receptors, are recycled back to the PM. Ubiquitylated membrane proteins, such as activated growth-factor receptors, are sorted into intraluminal vesicles and eventually end up in the lysosome lumen via multivesicular endosomes (MVEs). There are distinct mechanisms of clathrin-independent endocytosis (CIE) depending upon the cargo and the cell type.

## Interactions and regulation (reference wiring, genes placed by orthology)
  Key: -> activation, -| inhibition, => induced expression, =| repressed expression, --- binding, -+- dissociation, ..> indirect effect, -/- lost interaction, ... state change.
  107792857 [CHMP5] group (107792857 [CHMP5], 107793425 [CHMP5], 107803543 [CHMP5], 107813782 [CHMP5]) --- 107759416 [VPS4] group (107759416 [VPS4], 107779175 [VPS4], 107787926 [VPS4], 107789501 [VPS4], 107796088 [VPS4], 107815059 [VPS4], 107832775 [VPS4])
  107759416 [VPS4] group --- 107761524 [VTA1] group (107761524 [VTA1], 107766345 [VTA1], 107776769 [VTA1], 107786748 [VTA1])
  107776483 [CHMP7]/107816151 [CHMP7] --- 107781048 [CHMP4A_B] group (107781048 [CHMP4A_B], 107789817 [CHMP4A_B], 107821113 [CHMP4A_B], 107822330 [CHMP4A_B], 107825651 [CHMP4A_B], 107826114 [CHMP4A_B], 107828441 [CHMP4A_B], 107830925 [CHMP4A_B])
  107781048 [CHMP4A_B] group --- HMA9 group (HMA9, 107771400 [PDCD6IP], 107780029 [PDCD6IP], 107826739 [PDCD6IP])
  107800691 [CHMP1] group (107800691 [CHMP1], 107818731 [CHMP1], 107826467 [CHMP1], 107832156 [CHMP1]) --- the complex of 107759416 [VPS4] group + 107761524 [VTA1] group; 107764456 [CHMP2A] group (107764456 [CHMP2A], 107784069 [CHMP2A], 107797121 [CHMP2A], 107831976 [CHMP2A], 107794710 [CHMP2B])

## Genes
  107761480: phosphatidylinositol 4-phosphate 5-kinase 6-like [K00889; EC 2.7.1.68]
  107764399: phosphatidylinositol 4-phosphate 5-kinase 7-like [K00889; EC 2.7.1.68]
  107771403: phosphatidylinositol 4-phosphate 5-kinase 9-like [K00889; EC 2.7.1.68]
  107775602: phosphatidylinositol 4-phosphate 5-kinase 6-like [K00889; EC 2.7.1.68]
  107778140: phosphatidylinositol 4-phosphate 5-kinase 6-like [K00889; EC 2.7.1.68]
  PIP5K6-1 (107779007): phosphatidylinositol 4-phosphate 5-kinase 6-like [K00889; EC 2.7.1.68]
  107782189: phosphatidylinositol 4-phosphate 5-kinase 6-like [K00889; EC 2.7.1.68]
  107788352: phosphatidylinositol 4-phosphate 5-kinase 7-like [K00889; EC 2.7.1.68]
  107794534: phosphatidylinositol 4-phosphate 5-kinase 1-like [K00889; EC 2.7.1.68]
  107800816: phosphatidylinositol 4-phosphate 5-kinase 6-like [K00889; EC 2.7.1.68]
  107806801: phosphatidylinositol 4-phosphate 5-kinase 6-like [K00889; EC 2.7.1.68]
  107806975: phosphatidylinositol 4-phosphate 5-kinase 2-like [K00889; EC 2.7.1.68]
  107811386: phosphatidylinositol 4-phosphate 5-kinase 9-like [K00889; EC 2.7.1.68]
  107813472: phosphatidylinositol 4-phosphate 5-kinase 2-like [K00889; EC 2.7.1.68]
  107814967: phosphatidylinositol 4-phosphate 5-kinase 8-like [K00889; EC 2.7.1.68]
  107822420: phosphatidylinositol 4-phosphate 5-kinase 9-like [K00889; EC 2.7.1.68]
  107828733: phosphatidylinositol 4-phosphate 5-kinase 9-like [K00889; EC 2.7.1.68]
  107830435: phosphatidylinositol 4-phosphate 5-kinase 1-like [K00889; EC 2.7.1.68]
  107831842: phosphatidylinositol 4-phosphate 5-kinase 6-like [K00889; EC 2.7.1.68]
  107759472: phospholipase D beta 1-like [K01115; EC 3.1.4.4]
  107760012: phospholipase D zeta 1-like [K01115; EC 3.1.4.4]
  107761687: phospholipase D alpha 4-like [K01115; EC 3.1.4.4]
  107763913: phospholipase D gamma 1-like [K01115; EC 3.1.4.4]
  107764167: phospholipase D gamma 1-like [K01115; EC 3.1.4.4]
  107772442: phospholipase D alpha 1-like [K01115; EC 3.1.4.4]
  107774768: phospholipase D gamma 1-like [K01115; EC 3.1.4.4]
  107775273: phospholipase D zeta 1-like [K01115; EC 3.1.4.4]
  PLD1 (107779725): phospholipase D alpha 1 [K01115; EC 3.1.4.4]
  107779964: phospholipase D alpha 1-like [K01115; EC 3.1.4.4]
  107780369: phospholipase D delta-like [K01115; EC 3.1.4.4]
  107780633: phospholipase D delta-like [K01115; EC 3.1.4.4]
  107780667: phospholipase D beta 1-like [K01115; EC 3.1.4.4]
  107782014: phospholipase D alpha 1-like [K01115; EC 3.1.4.4]
  107785085: phospholipase D delta-like [K01115; EC 3.1.4.4]
  107788090: phospholipase D alpha 1-like [K01115; EC 3.1.4.4]
  107790413: phospholipase D zeta 1-like [K01115; EC 3.1.4.4]
  107790804: phospholipase D delta-like [K01115; EC 3.1.4.4]
  107791498: phospholipase D delta-like [K01115; EC 3.1.4.4]
  107792301: phospholipase D alpha 4-like [K01115; EC 3.1.4.4]
  107802388: phospholipase D delta-like [K01115; EC 3.1.4.4]
  107805287: phospholipase D beta 1-like [K01115; EC 3.1.4.4]
  107811438: phospholipase D delta-like [K01115; EC 3.1.4.4]
  107812789: phospholipase D delta-like [K01115; EC 3.1.4.4]
  107816342: phospholipase D delta-like [K01115; EC 3.1.4.4]
  107817599: phospholipase D alpha 1-like [K01115; EC 3.1.4.4]
  107818230: phospholipase D beta 1-like [K01115; EC 3.1.4.4]
  107820441: phospholipase D alpha 1-like [K01115; EC 3.1.4.4]
  107820864: phospholipase D beta 1-like [K01115; EC 3.1.4.4]
  107824503: phospholipase D zeta 1-like [K01115; EC 3.1.4.4]
  107772803: dynamin-2A-like [K01528; EC 3.6.5.5]
  107785713: dynamin-2A-like [K01528; EC 3.6.5.5]
  107796199: dynamin-2A-like [K01528; EC 3.6.5.5]
  107806595: dynamin-2A-like [K01528; EC 3.6.5.5]
  107762521: heat shock cognate 70 kDa protein 2-like [K03283]
  HSP70-3 (107766295): heat shock cognate 70 kDa protein 2-like [K03283]
  107768506: heat shock cognate 70 kDa protein 2-like [K03283]
  107774302: heat shock cognate 70 kDa protein 2-like [K03283]
  107777605: heat shock cognate 70 kDa protein 2-like [K03283]
  107779564: heat shock cognate 70 kDa protein 2-like [K03283]
  107779834: stromal 70 kDa heat shock-related protein, chloroplastic-like [K03283]
  107784150: heat shock cognate 70 kDa protein 2-like [K03283]
  107793862: stromal 70 kDa heat shock-related protein, chloroplastic-like [K03283]
  NtHsp70 (107795135): heat shock cognate 70 kDa protein 2-like [K03283]
  Nthsp70 (107796657): heat shock 70 kDa protein [K03283]
  107799868: heat shock cognate 70 kDa protein 2-like [K03283]
  107802280: heat shock cognate 70 kDa protein [K03283]
  107803414: heat shock cognate 70 kDa protein 1-like [K03283]
  107803795: stromal 70 kDa heat shock-related protein, chloroplastic-like [K03283]
  107803885: heat shock cognate 70 kDa protein 2 [K03283]
  107804151: heat shock 70 kDa protein-like [K03283]
  107817083: stromal 70 kDa heat shock-related protein, chloroplastic [K03283]
  107823108: heat shock cognate 70 kDa protein-like [K03283]
  107825874: heat shock 70 kDa protein-like [K03283]
  CHC2 (107791617): clathrin heavy chain 2-like [K04646]
  107801015: clathrin heavy chain 1-like [K04646]
  107815033: clathrin heavy chain 1-like [K04646]
  107815448: clathrin heavy chain 1 [K04646]
  107826230: clathrin heavy chain 2-like [K04646]
  107785419: actin-related protein 2/3 complex subunit 5A [K05754]
  107818576: actin-related protein 2/3 complex subunit 5A [K05754]
  107786182: actin-related protein 2/3 complex subunit 4 [K05755]
  107811878: actin-related protein 2/3 complex subunit 4 [K05755]
  107758933: actin-related protein 2/3 complex subunit 3-like [K05756]
  107782591: actin-related protein 2/3 complex subunit 3 [K05756]
  107784652: actin-related protein 2/3 complex subunit 1A-like [K05757]
  107832594: actin-related protein 2/3 complex subunit 1A-like [K05757]
  ARPC2 (107769044): actin-related protein 2/3 complex subunit 2A-like [K05758]
  107769836: actin-related protein 2/3 complex subunit 2B-like [K05758]
  107785893: actin-related protein 2/3 complex subunit 2B-like [K05758]
  107814055: actin-related protein 2/3 complex subunit 2A-like [K05758]
  107761718: ras-related protein RHN1 [K07889]
  Rab5b (107794083): ras-related protein RABF1 [K07889]
  107815724: ras-related protein RHN1-like [K07889]
  Nt-rab5 (107822982): ras-related protein Rab5 [K07889]
  107823571: ras-related protein RABF1-like [K07889]
  107759954: ras-related protein Rab7-like [K07897; EC 3.6.5.2]
  107762673: ras-related protein Rab7-like [K07897; EC 3.6.5.2]
  Nt-rab7c (107764770): ras-related protein Rab7-like [K07897; EC 3.6.5.2]
  Nt-rab7a (107774659): ras-related protein Rab7 [K07897; EC 3.6.5.2]
  107785073: ras-related protein Rab7-like [K07897; EC 3.6.5.2]
  107787247: ras-related protein Rab7-like [K07897; EC 3.6.5.2]
  107793441: ras-related protein RABG3f [K07897; EC 3.6.5.2]
  107795378: ras-related protein Rab7-like [K07897; EC 3.6.5.2]
  107815360: ras-related protein Rab7-like [K07897; EC 3.6.5.2]
  107820384: ras-related protein Rab7-like [K07897; EC 3.6.5.2]
  107823953: ras-related protein Rab7 [K07897; EC 3.6.5.2]
  107828863: ras-related protein RABG3f-like [K07897; EC 3.6.5.2]
  107759767: ras-related protein RABE1a-like [K07901]
  Rab8-4 (107760584): ras-related protein RABE1c-like [K07901]
  Rab8-5 (107767066): ras-related protein RABE1c-like [K07901]
  107798700: ras-related protein RABE1c-like [K07901]
  107803437: ras-related protein RABE1a [K07901]
  Rab8-3 (107808111): ras-related protein RABE1c [K07901]
  107813477: ras-related protein Rab-8A-like [K07901]
  107827065: ras-related protein RABE1c-like [K07901]
  107828736: ras-related protein RABE1a-like [K07901]
  Rab8-2 (107829320): ras-related protein RABE1c-like [K07901]
  107829950: ras-related protein RABE1c-like [K07901]
  Nt-Rab11e (107759016): ras-related protein RABA5c-like [K07904]
  107763367: ras-related protein RABA2a-like [K07904]
  107764506: ras-related protein RABA5c-like [K07904]
  Nt-Rab11c (107765114): ras-related protein Rab11D-like [K07904]
  Nt-Rab11d (107766135): ras-related protein Rab11D [K07904]
  Nt-Rab11b (107770722): ras-related protein Rab11B [K07904]
  107771247: ras-related protein RABA2a-like [K07904]
  107773672: ras-related protein RABA1f-like [K07904]
  107781275: ras-related protein RABA4d-like [K07904]
  107782903: ras-related protein RGP1-like [K07904]
  107784877: ras-related protein RABA2a-like [K07904]
  107785585: ras-related protein YPT3-like [K07904]
  107788411: ras-related protein Rab2BV-like [K07904]
  107799657: ras-related protein RABA1f [K07904]
  107799708: ras-related protein RABA4d-like [K07904]
  107800048: ras-related protein RABA1d-like [K07904]
  107801049: ras-related protein Rab2BV-like [K07904]
  107801847: ras-related protein RABA5a-like [K07904]
  107802162: ras-related protein Rab11D-like [K07904]
  107802242: ras-related protein RABA5a-like [K07904]
  107802682: ras-related protein RABA2b-like [K07904]
  107804346: ras-related protein RABA1f-like [K07904]
  107807251: ras-related protein RGP1-like [K07904]
  107807326: ras-related protein RABA4d-like [K07904]
  107811634: ras-related protein RABA4d-like [K07904]
  107814193: ras-related protein RABA2a [K07904]
  107817635: ras-related protein RABA5a-like [K07904]
  107819881: ras-related protein RABA3-like [K07904]
  107821622: ras-related protein Rab-15-like [K07904]
  107821633: ras-related protein YPT3 [K07904]
  107822248: ras-related protein Rab11A [K07904]
  107822798: ras-related protein Rab11D-like [K07904]
  107826854: ras-related protein RABA5a-like [K07904]
  107827746: ras-related protein RABA3-like [K07904]
  107828213: ras-related protein RABA2b-like [K07904]
  107828745: ras-related protein RABA1d [K07904]
  Nt-Rab11a (107829726): ras-related protein Rab11A [K07904]
  107830561: ras-related protein Rab2BV-like [K07904]
  107765685: ADP-ribosylation factor 2 [K07937]
  NTGB1 (107766706): ADP-ribosylation factor 2 [K07937]
  107766761: ADP-ribosylation factor 1-like 2 [K07937]
  107770336: ADP-ribosylation factor 1-like [K07937]
  ARF (107770727): ADP-ribosylation factor 1-like [K07937]
  107778016: ADP-ribosylation factor 1-like 2 [K07937]
  107781720: ADP-ribosylation factor [K07937]
  107785063: ADP-ribosylation factor 1-like [K07937]
  107787167: ADP-ribosylation factor 2 [K07937]
  107793752: ADP-ribosylation factor 1-like [K07937]
  107794005: ADP-ribosylation factor 1 [K07937]
  107805428: ADP-ribosylation factor 1-like 2 [K07937]
  107806582: ADP-ribosylation factor 1-like [K07937]
  107810189: ADP-ribosylation factor 2-like [K07937]
  107813708: ADP-ribosylation factor 1-like [K07937]
  107819113: ADP-ribosylation factor 2-like [K07937]
  107823941: ADP-ribosylation factor 2-like [K07937]
  107826661: ADP-ribosylation factor [K07937]
  107830179: ADP-ribosylation factor 2 [K07937]
  107769373: F-actin-capping protein subunit alpha-like [K10364]
  107827586: F-actin-capping protein subunit alpha-like [K10364]
  107769469: probable F-actin-capping protein subunit beta [K10365]
  107796924: probable F-actin-capping protein subunit beta [K10365]
  107768030: AP-2 complex subunit alpha-1-like [K11824]
  107775474: AP-2 complex subunit alpha-1-like [K11824]
  107792655: AP-2 complex subunit alpha-1-like [K11824]
  107826292: AP-2 complex subunit alpha-1-like [K11824]
  107832578: AP-2 complex subunit alpha-1-like [K11824]
  107767042: AP-2 complex subunit mu-like [K11826]
  107808761: AP-2 complex subunit mu-like [K11826]
  107812244: AP-2 complex subunit mu-like [K11826]
  107812365: AP-2 complex subunit mu [K11826]
  107768459: AP-2 complex subunit sigma-like [K11827]
  107778170: AP-2 complex subunit sigma-like [K11827]
  107790580: AP-2 complex subunit sigma [K11827]
  107808731: AP-2 complex subunit sigma [K11827]
  107760387: AMSH-like ubiquitin thioesterase 1 [K11866; EC 3.4.19.12]
  107766216: AMSH-like ubiquitin thioesterase 3 [K11866; EC 3.4.19.12]
  107789867: AMSH-like ubiquitin thioesterase 1 [K11866; EC 3.4.19.12]
  107801828: AMSH-like ubiquitin thioesterase 3 [K11866; EC 3.4.19.12]
  107813862: AMSH-like ubiquitin thioesterase 2 [K11866; EC 3.4.19.12]
  107767728: protein ELC-like [K12183]
  107786494: protein ELC-like [K12183]
  107788448: protein ELC-like [K12183]
  107791870: protein ELC-like [K12183]
  107826539: protein ELC-like [K12183]
  107828341: protein ELC-like [K12183]
  107769174: vacuolar protein sorting-associated protein 28 homolog 2-like [K12184]
  107784161: vacuolar protein sorting-associated protein 28 homolog 2-like [K12184]
  107826798: vacuolar protein sorting-associated protein 28 homolog 2-like [K12184]
  107830635: vacuolar protein sorting-associated protein 28 homolog 2 [K12184]
  107761916: vacuolar protein-sorting-associated protein 37 homolog 1-like [K12185]
  107792975: vacuolar protein-sorting-associated protein 37 homolog 1-like [K12185]
  107797057: vacuolar protein-sorting-associated protein 37 homolog 1-like [K12185]
  107812520: vacuolar protein-sorting-associated protein 37 homolog 1-like [K12185]
  107760095: vacuolar protein sorting-associated protein 22 homolog 1 [K12188]
  107806225: vacuolar protein sorting-associated protein 22 homolog 1-like [K12188]
  107813829: vacuolar protein sorting-associated protein 25-like [K12189]
  107823986: vacuolar protein sorting-associated protein 25 [K12189]
  107832264: uncharacterized LOC107832264 [K12189]
  107817661: vacuolar protein sorting-associated protein 36-like [K12190]
  107817722: vacuolar protein sorting-associated protein 36 [K12190]
  107764456: vacuolar protein sorting-associated protein 2 homolog 1 [K12191]
  107784069: vacuolar protein sorting-associated protein 2 homolog 2-like [K12191]
  107797121: vacuolar protein sorting-associated protein 2 homolog 2-like [K12191]
  107831976: vacuolar protein sorting-associated protein 2 homolog 1-like [K12191]
  107794710: vacuolar protein sorting-associated protein 2 homolog 3 [K12192]
  107775708: vacuolar protein sorting-associated protein 24 homolog 1-like [K12193]
  107775934: vacuolar protein sorting-associated protein 24 homolog 1-like [K12193]
  107811106: vacuolar protein sorting-associated protein 24 homolog 1-like [K12193]
  107817238: vacuolar protein sorting-associated protein 24 homolog 1-like [K12193]
  107824460: vacuolar protein sorting-associated protein 24 homolog 1-like [K12193]
  107826633: vacuolar protein sorting-associated protein 24 homolog 1-like [K12193]
  107781048: vacuolar protein sorting-associated protein 32 homolog 2-like [K12194]
  107789817: vacuolar protein sorting-associated protein 32 homolog 2-like [K12194]
  107821113: vacuolar protein sorting-associated protein 32 homolog 2-like [K12194]
  107822330: vacuolar protein sorting-associated protein 32 homolog 2-like [K12194]
  107825651: vacuolar protein sorting-associated protein 32 homolog 2-like [K12194]
  107826114: vacuolar protein sorting-associated protein 32 homolog 2-like [K12194]
  107828441: vacuolar protein sorting-associated protein 32 homolog 2-like [K12194]
  107830925: vacuolar protein sorting-associated protein 32 homolog 2 [K12194]
  107758927: vacuolar protein sorting-associated protein 20 homolog 2-like [K12195]
  107793302: vacuolar protein sorting-associated protein 20 homolog 2-like [K12195]
  107803456: vacuolar protein sorting-associated protein 20 homolog 2-like [K12195]
  107818109: vacuolar protein sorting-associated protein 20 homolog 2-like [K12195]
  107759416: protein SUPPRESSOR OF K(+) TRANSPORT GROWTH DEFECT 1-like [K12196]
  107779175: protein SUPPRESSOR OF K(+) TRANSPORT GROWTH DEFECT 1 [K12196]
  107787926: protein SUPPRESSOR OF K(+) TRANSPORT GROWTH DEFECT 1-like [K12196]
  107789501: protein SUPPRESSOR OF K(+) TRANSPORT GROWTH DEFECT 1 [K12196]
  107796088: protein SUPPRESSOR OF K(+) TRANSPORT GROWTH DEFECT 1 [K12196]
  107815059: protein SUPPRESSOR OF K(+) TRANSPORT GROWTH DEFECT 1 [K12196]
  107832775: protein SUPPRESSOR OF K(+) TRANSPORT GROWTH DEFECT 1 [K12196]
  107800691: ESCRT-related protein CHMP1B-like [K12197]
  107818731: ESCRT-related protein CHMP1A-like [K12197]
  107826467: ESCRT-related protein CHMP1B [K12197]
  107832156: ESCRT-related protein CHMP1B-like [K12197]
  107792857: charged multivesicular body protein 5-like [K12198]
  107793425: charged multivesicular body protein 5-like [K12198]
  107803543: charged multivesicular body protein 5-like [K12198]
  107813782: charged multivesicular body protein 5-like [K12198]
  107761524: protein HOMOLOG OF MAMMALIAN LYST-INTERACTING PROTEIN 5-like [K12199]
  107766345: protein HOMOLOG OF MAMMALIAN LYST-INTERACTING PROTEIN 5-like [K12199]
  107776769: protein HOMOLOG OF MAMMALIAN LYST-INTERACTING PROTEIN 5-like [K12199]
  107786748: protein HOMOLOG OF MAMMALIAN LYST-INTERACTING PROTEIN 5-like [K12199]
  HMA9 (107770763): ALG-2 interacting protein X-like [K12200]
  107771400: ALG-2 interacting protein X-like [K12200]
  107780029: programmed cell death 6-interacting protein-like [K12200]
  107826739: ALG-2 interacting protein X-like [K12200]
  107762162: epsin-3-like [K12471]
  107779986: clathrin interactor EPSIN 2-like [K12471]
  107784283: clathrin interactor EPSIN 2-like [K12471]
  107793819: clathrin interactor EPSIN 3-like [K12471]
  107795438: uncharacterized LOC107795438 [K12471]
  107804273: clathrin interactor EPSIN 1-like [K12471]
  107807398: clathrin interactor EPSIN 1-like [K12471]
  107814130: ENTH domain-containing protein C794.11c-like [K12471]
  107815206: epsin-2-like [K12471]
  107818930: clathrin interactor EPSIN 2-like [K12471]
  107822293: clathrin interactor EPSIN 2-like [K12471]
  107830669: clathrin interactor EPSIN 1-like [K12471]
  107831865: clathrin interactor EPSIN 1-like [K12471]
  107770364: actin cytoskeleton-regulatory complex protein pan1-like [K12472]
  107781505: epidermal growth factor receptor substrate 15-like [K12472]
  107789519: actin cytoskeleton-regulatory complex protein PAN1-like [K12472]
  107799986: actin cytoskeleton-regulatory complex protein pan1-like [K12472]
  107818289: epidermal growth factor receptor substrate 15-like 1 [K12472]
  107824076: epidermal growth factor receptor substrate 15-like 1 [K12472]
  107766753: vacuolar protein sorting-associated protein 45 homolog [K12479]
  107795570: vacuolar protein sorting-associated protein 45 homolog [K12479]
  107761527: EH domain-containing protein 1-like [K12483]
  107776767: EH domain-containing protein 1-like [K12483]
  107798924: EH domain-containing protein 1-like [K12483]
  107804905: EH domain-containing protein 1-like [K12483]
  107806716: EH domain-containing protein 1-like [K12483]
  107807506: EH domain-containing protein 1-like [K12483]
  107823084: EH domain-containing protein 1-like [K12483]
  107827761: EH domain-containing protein 1-like [K12483]
  107760300: probable ADP-ribosylation factor GTPase-activating protein AGD11 [K12486]
  107760396: probable ADP-ribosylation factor GTPase-activating protein AGD5 [K12486]
  107760893: probable ADP-ribosylation factor GTPase-activating protein AGD15 [K12486]
  107765329: probable ADP-ribosylation factor GTPase-activating protein AGD11 [K12486]
  107765727: probable ADP-ribosylation factor GTPase-activating protein AGD15 [K12486]
  107775182: probable ADP-ribosylation factor GTPase-activating protein AGD5 [K12486]
  107778090: probable ADP-ribosylation factor GTPase-activating protein AGD5 [K12486]
  107781706: probable ADP-ribosylation factor GTPase-activating protein AGD5 [K12486]
  107787380: probable ADP-ribosylation factor GTPase-activating protein AGD5 [K12486]
  107793321: ADP-ribosylation factor GTPase-activating protein AGD12-like [K12486]
  107802419: ADP-ribosylation factor GTPase-activating protein AGD12-like [K12486]
  107766398: ADP-ribosylation factor GTPase-activating protein AGD4-like [K12489]
  107784386: ADP-ribosylation factor GTPase-activating protein AGD3-like [K12489]
  107787736: ADP-ribosylation factor GTPase-activating protein AGD3-like [K12489]
  107792712: ADP-ribosylation factor GTPase-activating protein AGD3-like [K12489]
  107800518: ADP-ribosylation factor GTPase-activating protein AGD3-like [K12489]
  107804522: ADP-ribosylation factor GTPase-activating protein AGD3-like [K12489]
  107813361: ADP-ribosylation factor GTPase-activating protein AGD2-like [K12489]
  107761508: probable ADP-ribosylation factor GTPase-activating protein AGD6 [K12492]
  107800826: probable ADP-ribosylation factor GTPase-activating protein AGD6 [K12492]
  107812320: probable ADP-ribosylation factor GTPase-activating protein AGD6 [K12492]
  107818571: probable ADP-ribosylation factor GTPase-activating protein AGD6 [K12492]
  107771184: probable ADP-ribosylation factor GTPase-activating protein AGD8 [K12493]
  107785612: probable ADP-ribosylation factor GTPase-activating protein AGD8 [K12493]
  107787704: probable ADP-ribosylation factor GTPase-activating protein AGD8 [K12493]
  107790632: probable ADP-ribosylation factor GTPase-activating protein AGD8 [K12493]
  107776483: uncharacterized LOC107776483 [K15053]
  107816151: uncharacterized LOC107816151 [K15053]
  107809894: actin-related protein 2 [K17260]
  107828041: actin-related protein 2-like [K17260]
  107774006: sorting nexin 1 [K17917]
  107776500: brefeldin A-inhibited guanine nucleotide-exchange protein 1-like [K18442]
  107784009: brefeldin A-inhibited guanine nucleotide-exchange protein 1 [K18442]
  107810397: brefeldin A-inhibited guanine nucleotide-exchange protein 2-like [K18442]
  107831326: brefeldin A-inhibited guanine nucleotide-exchange protein 2-like [K18442]
  107760178: ARF guanine-nucleotide exchange factor GNOM-like [K18443]
  GNL1a (107760519): ARF guanine-nucleotide exchange factor GNOM-like [K18443]
  107772120: ARF guanine-nucleotide exchange factor GNOM-like [K18443]
  107774694: ARF guanine-nucleotide exchange factor GNOM-like [K18443]
  107803728: ARF guanine-nucleotide exchange factor GNL2-like [K18443]
  107805483: ARF guanine-nucleotide exchange factor GNOM-like [K18443]
  107815777: ARF guanine-nucleotide exchange factor GNOM-like [K18443]
  107820457: ARF guanine-nucleotide exchange factor GNOM-like [K18443]
  107827180: ARF guanine-nucleotide exchange factor GNL2-like [K18443]
  107795417: vacuolar protein sorting-associated protein 26A [K18466]
  107828108: vacuolar protein sorting-associated protein 26A-like [K18466]
  107788086: vacuolar protein sorting-associated protein 29 [K18467]
  107826883: vacuolar protein sorting-associated protein 29-like [K18467]
  107829646: vacuolar protein sorting-associated protein 29 [K18467]
  107760603: vacuolar protein sorting-associated protein 35B-like [K18468]
  107761199: vacuolar protein sorting-associated protein 35B-like [K18468]
  107768374: vacuolar protein sorting-associated protein 35A-like [K18468]
  107771103: vacuolar protein sorting-associated protein 35A-like [K18468]
  107787849: vacuolar protein sorting-associated protein 35B-like [K18468]
  107789546: vacuolar protein sorting-associated protein 35A-like [K18468]
  107794919: vacuolar protein sorting-associated protein 35A-like [K18468]
  107816643: vacuolar protein sorting-associated protein 35B-like [K18468]
  107766633: actin-related protein 3-like [K18584]
  107793808: actin-related protein 3 [K18584]
  107824593: actin-related protein 3-like [K18584]
  arp3 (107830075): actin-related protein 3 [K18584]
  107812020: uncharacterized LOC107812020 [K19366]
  107820244: LOW QUALITY PROTEIN: protein EARLY-RESPONSIVE TO DEHYDRATION 7, chloroplastic [K19366]
  107770349: protein transport protein Sec24-like At4g32640 [K23612]
  107771265: extensin-2-like [K23612]
  107792551: extensin-1-like [K23612]
